Protein biosynthesis > ribosome biogenesis > small ribosomal subunit (SSU) > SSU proteome > component RPS9
Ananas comosus, MapMan bin assignment (PLAZA 5.0)

Identifier: 17.1.3.1.10
Parent bin: Protein biosynthesis > ribosome biogenesis > small ribosomal subunit (SSU) > SSU proteome

Genes assigned to this bin (2):
- LOC109721230 (40S ribosomal protein S9-2-like)
- LOC109720137 (40S ribosomal protein S9-2)
